Fatty acid biosynthesis in Acinetobacter tandoii DSM 14970 = CIP 107469

Class: Lipid metabolism. Proteins placed by automatic annotation (unreviewed entries).

Member: enoyl-[acyl-carrier-protein] reductase (NADH) (EC 1.3.1.9). Genes: I593_01130 (R9BAL6)
  a 2,3-saturated acyl-[ACP] + NAD(+) = a (2E)-enoyl-[ACP] + NADH + H(+) [RHEA:10240]
Member: 3-oxoacyl-[acyl-carrier-protein] reductase (EC 1.1.1.100). Genes: I593_00942 (R9BAX9)
  a (3R)-hydroxyacyl-[ACP] + NADP(+) = a 3-oxoacyl-[ACP] + NADPH + H(+) [RHEA:17397]
Member: beta-ketoacyl-[acyl-carrier-protein] synthase I (EC 2.3.1.41). Genes: I593_02235 (R9AYS3)
  a fatty acyl-[ACP] + malonyl-[ACP] + H(+) = a 3-oxoacyl-[ACP] + holo-[ACP] + CO2 [RHEA:22836]
  (3Z)-decenoyl-[ACP] + malonyl-[ACP] + H(+) = 3-oxo-(5Z)-dodecenoyl-[ACP] + holo-[ACP] + CO2 [RHEA:54940]
Other members. Genes: I593_02871 (R9AST2), acpP (I593_01640, R9B1D5), I593_01629 (R9B1H8), I593_01626 (R9B1Y7), acpP (I593_00941, R9B5I0)
